# Osgepl1
Organism: Mus musculus (translated from human by orthology)
Evidence: text mining, prediction, high-throughput screens or automatic expansion of pathway diagrams; not curated as such by hand
Identifier: Q6PEB4
Protein name: tRNA N6-adenosine threonylcarbamoyltransferase, mitochondrial

Text-mined or predicted regulation:
Transcription factors without a cited paper, each regulates transcription of Osgepl1: Cebpa, E2f4, Hnf4a, Mitf [PAZAR, DoRothEA confidence D]; Ctcf [ENCODE-proximal, PAZAR, DoRothEA confidence D]